Chondroitin sulfate degradation in Bacteroides cellulosilyticus ERR2221326
Subsystem of AGORA2 Bacteroides cellulosilyticus ERR2221326, a genome-scale metabolic model of Bacteroides cellulosilyticus ERR2221326, version 2.01. It holds 7 reactions.

- chondroitin sulfate A (GalNAc4S-GlcA) proteoglycan + 2 H2O -> 2 Dimer GalNAc4S-GlcA + Not degradable product CSABCPASE_A/B, Gal4S-Gal-Xyl-L-Ser-protein in the periplasm. Chondroitin sulfate lyase ABC, CS_A, periplasmatic, no gene assigned.
- Dimer GalNAc4S-GlcA + H2O -> Dimer GalNAc-GlcA + H+ + sulfate in the periplasm. chondro-4-sulfatase, periplasmatic, no gene assigned.
- Dimer GalNAc-GlcA + H2O -> N-acetyl-D-galactosamine + D-glucuronate in the periplasm. beta-glucuronidase/ chondroitinase, periplasmatic, no gene assigned.
- chondroitin sulfate B / dermatan sulfate (IdoA2S-GalNAc4S) proteoglycan + 2 H2O -> Dimer GalNAc4S-GlcA + Not degradable product CSABCPASE_A/B, Gal4S-Gal-Xyl-L-Ser-protein + Dimer GalNAc4S-IdoA2S in the periplasm. Chondroitin sulfate lyase ABC, CS_B, periplasmatic, no gene assigned.
- Dimer GalNAc4S-IdoA2S + H2O -> Dimer GalNAc-IdoA2S + H+ + sulfate in the periplasm. chondro-4-sulfatase, periplasmatic, no gene assigned.
- chondroitin sulfate C (GalNAc6S-GlcA) proteoglycan + 2 H2O -> 2 Dimer GalNAc6S-GlcA + Not degradable product CSABCPASE_C, Gal6S-Gal-Xyl-L-Ser-protein in the periplasm. Chondroitin sulfate lyase ABC, CS_C, periplasmatic, no gene assigned.
- Dimer GalNAc6S-GlcA + H2O -> Dimer GalNAc-GlcA + H+ + sulfate in the periplasm. chondro-6-sulfatase, periplasmatic, no gene assigned.